GMP biosynthesis in Leucobacter aridicollis

Class: Purine metabolism. Proteins placed by automatic annotation (unreviewed entries).

Sub-pathway: GMP from XMP (L-Gln route)
Step 1 of 1: GMP synthase (glutamine-hydrolyzing) (EC 6.3.5.2). Genes: guaA (BJ960_001025, A0A852RHS5)
  XMP + L-glutamine + ATP + H2O = GMP + L-glutamate + AMP + diphosphate + 2 H(+) [RHEA:11680]
